5-phospho-alpha-D-ribose 1-diphosphate biosynthesis in Paenibacillus larvae subsp. larvae DSM 25430

Class: Metabolic intermediate biosynthesis. Proteins placed by automatic annotation (unreviewed entries).

Sub-pathway: 5-phospho-alpha-D-ribose 1-diphosphate from D-ribose 5-phosphate (route I)
Step 1 of 1: ribose-phosphate diphosphokinase (EC 2.7.6.1). Genes: prs (ERIC2_c02430, V9W2C1)
  D-ribose 5-phosphate + ATP = 5-phospho-alpha-D-ribose 1-diphosphate + AMP + H(+) [RHEA:15609]

Not placed at a step:
Member: phosphopentomutase (EC 5.4.2.7). Genes: deoB (ERIC2_c12710, V9W7L9)
  2-deoxy-alpha-D-ribose 1-phosphate = 2-deoxy-D-ribose 5-phosphate [RHEA:27658]
  alpha-D-ribose 1-phosphate = D-ribose 5-phosphate [RHEA:18793]
